Fatty acid activation in Bacillus cihuensis FJAT 14515
Subsystem of EMBL GEMs Bacillus cihuensis FJAT 14515, a genome-scale metabolic model of Bacillus cihuensis FJAT 14515. It holds 3 reactions and 1 gene.
The model file names no subsystems; reactions are grouped by the subsystem or pathway that their identifiers have in BiGG, VMH, KEGG or MetaCyc, so a group may be only a fragment of its pathway.

1. Fatty acid  CoA ligase  hexadecanoate, EC 6.2.1.3
   ATP + CoA + Hexadecanoate (n-C16:0) → AMP + Palmitoyl-CoA (n-C16:0CoA) + Diphosphate  (cytosol)
   Genes: WP_028392165.1

2. Fatty acid  CoA ligase  hexadecenoate
   ATP + CoA + Hexadecenoate (n-C16:1) → AMP + Hexadecenoyl-CoA (n-C16:1CoA) + Diphosphate  (cytosol)
   Genes: WP_028392165.1

3. Fatty acid  CoA ligase  octadecenoate
   ATP + CoA + Octadecenoate (n-C18:1) → AMP + Octadecenoyl-CoA (n-C18:1CoA) + Diphosphate  (cytosol)
   Genes: WP_028392165.1